XMP biosynthesis via de novo pathway in Phytohabitans flavus

Class: Purine metabolism. Proteins placed by automatic annotation (unreviewed entries).

Sub-pathway: XMP from IMP
Step 1 of 1: IMP dehydrogenase (EC 1.1.1.205). Genes: guaB_1 (Pflav_078750, A0A6F8Y5U8)
  IMP + NAD(+) + H2O = XMP + NADH + H(+) [RHEA:11708]
